L-arginine biosynthesis in Erythranthe guttata

Class: Amino-acid biosynthesis. Proteins placed by automatic annotation (unreviewed entries).

Sub-pathway: N(2)-acetyl-L-ornithine from L-glutamate
Step 1 of 4: amino-acid N-acetyltransferase (EC 2.3.1.1). Genes: MIMGU_mgv1a003174mg (A0A022RR11), MIMGU_mgv1a005133mg (A0A022RZW3)
  L-glutamate + acetyl-CoA = N-acetyl-L-glutamate + CoA + H(+) [RHEA:24292]
Step 1 of 4: amino-acid N-acetyltransferase (EC 2.3.1.1); glutamate N-acetyltransferase (EC 2.3.1.35). Genes: MIMGU_mgv1a009220mg (A0A022RPH3)
  L-glutamate + acetyl-CoA = N-acetyl-L-glutamate + CoA + H(+) [RHEA:24292]
  N(2)-acetyl-L-ornithine + L-glutamate = N-acetyl-L-glutamate + L-ornithine [RHEA:15349]
Step 3 of 4: N-acetyl-gamma-glutamyl-phosphate reductase (EC 1.2.1.38). Genes: MIMGU_mgv1a007649mg (A0A022RDB6)
  N-acetyl-L-glutamate 5-semialdehyde + phosphate + NADP(+) = N-acetyl-L-glutamyl 5-phosphate + NADPH + H(+) [RHEA:21588]
Step 4 of 4: acetylornithine transaminase (EC 2.6.1.11). Genes: MIMGU_mgv1a006075mg (A0A022QBJ5)
  N(2)-acetyl-L-ornithine + 2-oxoglutarate = N-acetyl-L-glutamate 5-semialdehyde + L-glutamate [RHEA:18049]

Not placed at a step:
Other members. Genes: MIMGU_mgv1a007261mg (A0A022RDX3), MIMGU_mgv1a005145mg (A0A022S3J4)
